EMBL GEMs Desulfovibrio putealis DSM 16056: Methylglyoxal Metabolism
Organism: Desulfovibrio putealis DSM 16056
3 reactions and 2 genes.
The model file names no subsystems; reactions are grouped by the subsystem or pathway that their identifiers have in BiGG, VMH, KEGG or MetaCyc, so a group may be only a fragment of its pathway.

1. Hydroxyacylglutathione hydrolase (GLYOX), EC 3.1.2.6
   H2O + (R)-S-Lactoylglutathione → Reduced glutathione + H+ + D-Lactate  (cytosol)
   Genes: WP_027190432.1

2. Methylglyoxal synthase (MGSA), EC 4.2.3.3
   Dihydroxyacetone phosphate → Methylglyoxal + Phosphate  (cytosol)
   Genes: none (spontaneous)

3. Aldose reductase (methylglyoxal) (ALR2), EC 1.1.1.-
   H+ + Methylglyoxal + NADPH → Acetol + NADP+  (cytosol)
   Genes: WP_051272490.1

Genes: WP_051272490.1, WP_027190432.1